Fatty acid beta-oxidation in Cariama cristata

Class: Lipid metabolism. Proteins placed by automatic annotation (unreviewed entries).

Member: carnitine O-palmitoyltransferase (EC 2.3.1.21). Genes: N322_01459 (A0A091M8L3)
  (R)-carnitine + hexadecanoyl-CoA = O-hexadecanoyl-(R)-carnitine + CoA [RHEA:12661]
Member: carnitine O-octanoyltransferase (EC 2.3.1.137). Genes: N322_07367 (A0A091MZL5)
  octanoyl-CoA + (R)-carnitine = O-octanoyl-(R)-carnitine + CoA [RHEA:17177]
  4,8-dimethylnonanoyl-CoA + (R)-carnitine = O-4,8-dimethylnonanoyl-(R)-carnitine + CoA [RHEA:44860]
Member. Genes: N322_13329 (A0A091M0V9)
  (3S)-hydroxyhexadecanoyl-CoA + NAD(+) = 3-oxohexadecanoyl-CoA + NADH + H(+) [RHEA:31159]
  (3S)-hydroxydecanoyl-CoA + NAD(+) = 3-oxodecanoyl-CoA + NADH + H(+) [RHEA:31187]
  (3S)-hydroxyhexadecanoyl-CoA = (2E)-hexadecenoyl-CoA + H2O [RHEA:31163]
